A KEGG organism pathway
Organism: Spiroplasma corruscae (Prokaryotes > Bacteria > Mycoplasmatota > Spiroplasma)
Genes are placed on KEGG's reference pathway by orthology. The organism may not use every step.

## Reactions
- Glycine => L-Serine. 5,10-Methylenetetrahydrofolate + Glycine + H2O <=> Tetrahydrofolate + L-Serine (R00945, EC 2.1.2.1). Catalysed by glycine hydroxymethyltransferase: glyA (SCORR_v1c06470).
- Glycine => Ammonia. Glycine + Tetrahydrofolate + NAD+ <=> 5,10-Methylenetetrahydrofolate + Ammonia + CO2 + NADH + H+ (R01221, EC 1.4.1.27). Catalysed by dihydrolipoyl dehydrogenase: pdhD (SCORR_v1c04340).
- L-Glutamate => L-Glutamine. ATP + L-Glutamate + Ammonia <=> ADP + Orthophosphate + L-Glutamine (R00253, EC 6.3.1.2). Catalysed by glutamine synthetase: glnA (SCORR_v1c07070).
- 4-Hydroxy-2-oxoglutarate <=> Pyruvate + Glyoxylate (R00470, EC 4.1.3.42). Catalysed by 2-dehydro-3-deoxyphosphogluconate aldolase / (4S)-4-hydroxy-2-oxoglutarate aldolase: eda (SCORR_v1c05630).

Name of this pathway: Glyoxylate and dicarboxylate metabolism - Spiroplasma corruscae
KEGG pathway scou00630
Class: Metabolism > Carbohydrate metabolism
